Moraxella bovoculi CXHQY-2025b

Carbohydrate-active enzymes of this genome, by CAZy family (locus or protein name [GenBank protein]).
Taxonomy ID: 386891
Lineage: cellular organisms; Bacteria; Pseudomonadati; Pseudomonadota; Gammaproteobacteria; Moraxellales; Moraxellaceae; Moraxella
Glycoside Hydrolases (GH) in 6 proteins; GlycosylTransferases (GT) in 11 proteins; Carbohydrate Esterases (CE) in 1 proteins; Carbohydrate-Binding Modules (CBM) in 4 proteins

GH3
  ACSF86_01310 (NagZ) [XXN77874.1]
GH23
  ACSF86_03270 [XXN78231.1]
  ACSF86_02700 [XXN78131.1]
GH23+CBM50+CBM50+CBM50+CBM50+CBM50+CBM50
  ACSF86_04930 [XXN78541.1]
GH103
  ACSF86_01430 [XXN77897.1]
  ACSF86_04510 [XXN78460.1]
GT2+GT2
  ACSF86_04300 [XXN78420.1]
GT4
  ACSF86_04285 [XXN78417.1]
  ACSF86_05810 [XXN76777.1]
GT19
  ACSF86_06135 (LpxB) [XXN76836.1]
GT28
  ACSF86_02055 (MurG) [XXN78010.1]
GT30
  ACSF86_02570 [XXN78107.1]
GT32
  ACSF86_04290 [XXN78418.1]
GT51
  ACSF86_07545 [XXN77093.1]
  ACSF86_06285 (MtgA) [XXN76863.1]
  ACSF86_06810 (MrcB) [XXN76958.1]
GT119
  ACSF86_01635 [XXN77935.1]
CE11
  ACSF86_07665 (LpxC) [XXN77115.1]
CBM50
  ACSF86_08090 (LysM) [XXN77184.1]
  ACSF86_06980 [XXN76987.1]
  ACSF86_06515 [XXN78645.1]